Galactose metabolism in Chryseobacterium oleae

Class: Carbohydrate metabolism. Proteins placed by automatic annotation (unreviewed entries).

Member: UDP-glucose 4-epimerase (EC 5.1.3.2). Genes: SAMN05421594_4101 (A0A1I5BPE6)
  UDP-alpha-D-glucose = UDP-alpha-D-galactose [RHEA:22168]
